Organism: Duffyella gerundensis AR, genome GCF_020342335.1 (Gammaproteobacteria); 13 of 18 orthologous groups of one pathway present.

- GlpA, Glycerol-3-phosphate dehydrogenase (COG0578; EC 1.1.5.3): J9874_RS15670 (WP_187486933.1, 502 aa)
  a quinone + sn-glycerol 3-phosphate = dihydroxyacetone phosphate + a quinol
- GpsA, Glycerol-3-phosphate dehydrogenase (COG0240; EC 1.1.1.94): J9874_RS16695 (WP_187486835.1, 339 aa)
  (1) sn-glycerol 3-phosphate + NAD(+) = dihydroxyacetone phosphate + NADH + H(+). (2) sn-glycerol 3-phosphate + NADP(+) = dihydroxyacetone phosphate + NADPH + H(+)
- DAK1, Dihydroxyacetone kinase (COG2376; EC 2.7.1.29;EC 2.7.1.121): J9874_RS01475 (WP_225701303.1, 545 aa)
  dihydroxyacetone + ATP = dihydroxyacetone phosphate + ADP + H(+); dihydroxyacetone + phosphoenolpyruvate = dihydroxyacetone phosphate + pyruvate
- GldA, Glycerol dehydrogenase (COG0371; EC 1.1.1.6): J9874_RS06510 (WP_067431466.1, 365 aa)
  glycerol + NAD(+) = dihydroxyacetone + NADH + H(+)
- Idi, Isopentenyldiphosphate isomerase (COG1443; EC 5.3.3.2): J9874_RS04675 (WP_067432464.1, 173 aa)
  isopentenyl diphosphate = dimethylallyl diphosphate
- LldD, Isopentenyl-diphosphate delta-isomerase (COG1304; EC 5.3.3.2): J9874_RS11680 (WP_187487889.1, 391 aa), J9874_RS16050 (WP_067426993.1, 344 aa)
  isopentenyl diphosphate = dimethylallyl diphosphate
- Dxr, 1-deoxy-D-xylulose 5-phosphate reductoisomerase (COG0743; EC 1.1.1.267): J9874_RS13030 (WP_225700973.1, 398 aa)
  2-C-methyl-D-erythritol 4-phosphate + NADP(+) = 1-deoxy-D-xylulose 5-phosphate + NADPH + H(+)
- IspA, Geranylgeranyl pyrophosphate synthase (COG0142; EC 2.5.1.10): J9874_RS12260 (WP_067428370.1, 299 aa), J9874_RS14745 (WP_067427521.1, 323 aa), J9874_RS16045 (WP_067426996.1, 301 aa)
  isopentenyl diphosphate + (2E)-geranyl diphosphate = (2E,6E)-farnesyl diphosphate + diphosphate
- IspD, 2-C-methyl-D-erythritol 4-phosphate cytidylyltransferase (COG1211; EC 2.7.7.60): J9874_RS03195 (WP_225701399.1, 238 aa)
  2-C-methyl-D-erythritol 4-phosphate + CTP + H(+) = 4-CDP-2-C-methyl-D-erythritol + diphosphate
- IspE, 4-diphosphocytidyl-2-C-methyl-D-erythritol 2-phosphate synthase (COG1947; EC 2.7.1.148): J9874_RS08945 (WP_209499836.1, 287 aa)
  4-CDP-2-C-methyl-D-erythritol + ATP = 4-CDP-2-C-methyl-D-erythritol 2-phosphate + ADP + H(+)
- IspF, 2-C-methyl-D-erythritol 2,4-cyclodiphosphate synthase (COG0245; EC 4.6.1.12): J9874_RS03200 (WP_067435491.1, 159 aa)
  4-CDP-2-C-methyl-D-erythritol 2-phosphate = 2-C-methyl-D-erythritol 2,4-cyclic diphosphate + CMP
- IspG, 4-hydroxy-3-methylbut-2-enyl diphosphate synthase IspG/GcpE (COG0821; EC 1.17.7.1;EC 1.17.7.3): J9874_RS03880 (WP_067432869.1, 373 aa)
  (2E)-4-hydroxy-3-methylbut-2-enyl diphosphate + 2 oxidized [2Fe-2S]-[ferredoxin] + H2O = 2-C-methyl-D-erythritol 2,4-cyclic diphosphate + 2 reduced [2Fe-2S]-[ferredoxin] + H(+); (2E)-4-hydroxy-3-methylbut-2-enyl diphosphate + oxidized [flavodoxin] + H2O + 2 H(+) = 2-C-methyl-D-erythritol 2,4-cyclic diphosphate + reduced [flavodoxin]
- IspH, 4-Hydroxy-3-methylbut-2-enyl diphosphate reductase IspH (COG0761; EC 1.17.7.4): J9874_RS13640 (WP_067427884.1, 316 aa)
  (1) isopentenyl diphosphate + 2 oxidized [2Fe-2S]-[ferredoxin] + H2O = (2E)-4-hydroxy-3-methylbut-2-enyl diphosphate + 2 reduced [2Fe-2S]-[ferredoxin] + 2 H(+). (2) dimethylallyl diphosphate + 2 oxidized [2Fe-2S]-[ferredoxin] + H2O = (2E)-4-hydroxy-3-methylbut-2-enyl diphosphate + 2 reduced [2Fe-2S]-[ferredoxin] + 2 H(+)
Not found in this genome: PksG (COG3425), HMG1 (COG1257), ERG12 (COG1577), ERG8 (COG3890), MVD1 (COG3407)

Pathway or system: Isoprenoid biosynthesis.
